# Streptococcus sanguinis KLC04R

Carbohydrate-active enzymes of this genome, by CAZy family (locus or protein name [GenBank protein]).
Taxonomy ID: 1305
Lineage: cellular organisms; Bacteria; Bacillati; Bacillota; Bacilli; Lactobacillales; Streptococcaceae; Streptococcus
Glycoside Hydrolases (GH) in 27 proteins; GlycosylTransferases (GT) in 30 proteins; Carbohydrate Esterases (CE) in 2 proteins; Carbohydrate-Binding Modules (CBM) in 12 proteins

GH1 (4): KQH71_05845 [XTB37086.1]; KQH71_09485 [XTB35676.1]; KQH71_09410 [XTB35661.1]; KQH71_03445 (LacG) [XTB36640.1]
GH3 (1): KQH71_06225 [XTB35052.1]
GH8 (1): KQH71_10330 [XTB35838.1]
GH13 (2): KQH71_03195 (TreC) [XTB36590.1]; KQH71_06425 [XTB35092.1]
GH20 (1): KQH71_05870 [XTB37091.1]
GH23 (1): KQH71_05805 [XTB37078.1]
GH25 (2): KQH71_04195 [XTB36778.1]; KQH71_07160 [XTB35233.1]
GH32 (1): KQH71_09165 [XTB37147.1]
GH35 (2): KQH71_00360 [XTB36073.1]; KQH71_09935 [XTB35763.1]
GH36 (1): KQH71_09315 [XTB35644.1]
GH70 (1): KQH71_08350 [XTB35462.1]
GH73 (2): KQH71_11010 [XTB35950.1]; KQH71_06075 [XTB35023.1]
GH77 (1): KQH71_00560 (MalQ) [XTB36112.1]
GT1 (1): KQH71_05055 [XTB36943.1]
GT2 (9): KQH71_10335 [XTB35839.1]; KQH71_09915 [XTB35759.1]; KQH71_00785 [XTB37095.1]; KQH71_07175 [XTB35236.1]; KQH71_04250 [XTB36789.1]; KQH71_05045 [XTB36941.1]; KQH71_04235 [XTB36786.1]; KQH71_00790 (fragment) [XTB36156.1]; KQH71_09285 [XTB35639.1]
GT4 (5): KQH71_07265 (GtfA) [XTB35254.1]; KQH71_04230 [XTB36785.1]; KQH71_06435 [XTB35094.1]; KQH71_03965 [XTB36733.1]; KQH71_03960 [XTB36732.1]
GT5 (1): KQH71_07555 (GlgA) [XTB35309.1]
GT8 (2): KQH71_07925 (fragment) [XTB35377.1]; KQH71_07260 (GtfB) [XTB35253.1]
GT8+GT8+GT101 (1): KQH71_07300 [XTB35261.1]
GT28 (1): KQH71_08190 [XTB35430.1]
GT35 (2): KQH71_00565 (GlgP) [XTB36113.1]; KQH71_07550 [XTB35308.1]
GT51 (3): KQH71_10365 (Pbp1B) [XTB35845.1]; KQH71_00835 (Pbp2A) [XTB36165.1]; KQH71_02625 (Pbp1A) [XTB36494.1]
GT113 (1): KQH71_07295 [XTB35260.1]
GT119 (2): KQH71_07085 [XTB35218.1]; KQH71_04205 [XTB36780.1]
GT131 (1): KQH71_00800 [XTB36158.1]
CE4 (1): KQH71_06685 [XTB35142.1]
CE9 (1): KQH71_02490 (NagA) [XTB36467.1]
CBM34+GH13 (1): KQH71_04515 [XTB36841.1]
CBM41+CBM41+CBM48+GH13 (1): KQH71_09175 [XTB35617.1]
CBM41+CBM48+GH13 (1): KQH71_04380 (PulA) [XTB36814.1]
CBM48+GH13 (1): KQH71_07570 (GlgB) [XTB35312.1]
CBM50 (2): KQH71_00540 [XTB36108.1]; KQH71_09840 [XTB35744.1]
CBM50+GHnc (1): KQH71_11305 (fragment) [XTB36006.1]
CBM66+GH32+CBM66 (1): KQH71_01875 [XTB36356.1]
CBM68+CBM48+GH13 (1): KQH71_00550 (PulA) [XTB36110.1]